Organism: Hyaloscypha hepaticicola. Proteins placed by automatic annotation (unreviewed entries).

Member: enoyl-CoA hydratase 2 (EC 4.2.1.119); (3R)-hydroxyacyl-CoA dehydrogenase (EC 1.1.1.n12). Genes: NA56DRAFT_749964 (A0A2J6Q1C8)
  a (3R)-3-hydroxyacyl-CoA = a (2E)-enoyl-CoA + H2O [RHEA:26526]
  a (3R)-3-hydroxyacyl-CoA + NAD(+) = a 3-oxoacyl-CoA + NADH + H(+) [RHEA:32711]
Other members. Genes: NA56DRAFT_45324 (A0A2J6QBP5)

Pathway: fatty acid beta-oxidation (lipid metabolism) in Hyaloscypha hepaticicola.
